Lipoprotein biosynthesis (signal peptide cleavage) in Micromonospora globispora

Class: Protein modification. Proteins placed by automatic annotation (unreviewed entries).

Other members. Genes: lspA (DLJ46_05115, A0A317KF87)
